Coenzyme metabolism > FMN/FAD biosynthesis > monofunctional GTP cyclohydrolase II (RibA)
Oryza alta, MapMan bin assignment (PLAZA 5.0)

Identifier: 7.10.2
Parent bin: Coenzyme metabolism > FMN/FAD biosynthesis

Genes assigned to this bin (2):
- GWHGAZTO035219
- GWHGAZTO084147
